Organism: Actinidia chinensis
Source: MapMan bin assignment (PLAZA 5.0)

Factor (1):
Actinidia29765

MapMan bin: Cellular respiration > oxidative phosphorylation > NADH dehydrogenase complex > assembly
Identifier: 2.4.1.5
Parent bin: Cellular respiration > oxidative phosphorylation > NADH dehydrogenase complex
Child terms with annotated genes: Cellular respiration > oxidative phosphorylation > NADH dehydrogenase complex > assembly > assembly factor (CIAF1) (1)
